guanosine nucleotides degradation I

Organism: Panicum hallii
Source: PhalliiCyc enzyme list, placed on PMN pathways by enzyme name (computationally predicted pathway/genome database)

Identifier: PWY-6607
Pathway class: Guanosine Nucleotide Degradation
Part of: superpathway of guanosine nucleotides degradation (plants)
Evidence in the reference record: computational

Summary (from the reference record of this pathway):
General Background The distinction between nucleoside degradation and salvage is not always straight forward. A general rule is that degradation pathways start with the nucleotide forms and convert them to simpler forms, eventually leading to complete mineralization, while salvage pathways start with either the nucleoside or the free base form, and convert those to the nucleotide forms. Nucleotide recycling is achieved by a combination of both types - a nucleotide is partially degraded via a degradation pathway, but the products are shuttled into a salvage pathway rather then towrds complete mineralization. About This Pathway In most plants, purine nucleotides are completely degraded to CO2 and ammonia via the ureides S-allantoin and allantoate. This degradation proceeds via the intermediates xanthine and urate. The initial step of GMP degradation in this pathway is the conversion of GMP to guanosine, which is degraded to xanthine via xanthosine. A different route from guanosine to xanthine is described in pathway guanosine nucleotides degradation II. Studies in tea leaves and cultured Catharanthus roseus cells showed that guanosine deaminase activity was much higher than that of guanine deaminase, indicating that degradation of GMP via the pathway depicted here is likely to be the major route in this plant. However, the guanosine deaminase enzymatic activity has not been reported from other sources. Regardless of the exact steps leading to its formation, xanthine is converted to urate by xanthine dehydrogenase [PMID 14726515], and the latter is converted to S-allantoin as described in urate degradation to allantoin.

Reaction steps:
1. GMP + H2O => guanosine + phosphate (EC 3.1.3.5; RXN-7609)
   no enzyme is linked to this step in the database
2. H+ + H2O + guanosine => ammonium + xanthosine (EC 3.5.4.15; GUANOSINE-DEAMINASE-RXN)
   no enzyme is linked to this step in the database
3. xanthosine + H2O => D-ribofuranose + xanthine (EC 3.2.2.1; RXN0-363)
   no enzyme is linked to this step in the database
4. xanthine + NAD+ + H2O <=> urate + NADH + H+ (EC 1.17.1.4; RXN0-901)
   enzyme: xanthine:NAD+ oxidoreductase, encoded by Pahal.9G415300

Genes (1): Pahal.9G415300
